Ligand: CTF1
Organism: Macaca mulatta

Receptors in cell-cell communication lists:
- IL6ST: listed by ConnectomeDB2025; inferred from the human pair; PMID 11834704
- LIFR: listed by ConnectomeDB2025; inferred from the human pair; PMID 11834704